Tp5g24570 targets
Thellungiella parvula, PlantRegMap

Method: promoter motif matches that lie in conserved elements or pass the FunTFBS conservation filter

Targets with a functional binding site (FunTFBS) (6):
Tp1g29330, Tp2g00930, Tp4g02420, Tp5g32170, Tp6g02170, Tp7g20170

Targets with a motif in a conserved element (68):
Tp1g05370, Tp1g07030, Tp1g07040, Tp1g08620, Tp1g13810, Tp1g17650, Tp1g18530, Tp1g19580, Tp1g21620, Tp1g24170, Tp1g26180, Tp1g27490, Tp1g28610, Tp1g32320, Tp1g35210, Tp1g36650, Tp2g03270, Tp2g04560, Tp2g14030, Tp2g16060, Tp2g28360, Tp2g28370, Tp3g04860, Tp3g09240, Tp3g09250,
Tp3g15150, Tp3g21410, Tp3g21420, Tp3g33040, Tp3g33910, Tp4g00780, Tp4g02220, Tp4g02610, Tp4g08680, Tp4g15350, Tp4g29930, Tp5g00090, Tp5g00900, Tp5g02600, Tp5g06390, Tp5g11390, Tp5g15650, Tp5g16010, Tp5g21460, Tp5g22330, Tp5g22720, Tp5g31650, Tp5g31830, Tp6g13450, Tp6g19730,
Tp6g20350, Tp6g21640, Tp6g22170, Tp6g25890, Tp6g27480, Tp6g29820, Tp6g30630, Tp6g31870, Tp6g32080, Tp6g33480, Tp6g38800, Tp6g39410, Tp7g02570, Tp7g16700, Tp7g17140, Tp7g33280, Tp7g36270, Tp7g37140
